One subsystem of Path2Models BMID000000142200, a genome-scale metabolic model of Amphimedon queenslandica: 14 reactions and 14 genes.
The model assigns no subsystems; reactions are grouped by the KEGG pathway of their KEGG reaction, so a group may be only a fragment of its pathway. Arrows are two-way because the pipeline did not curate directions.

1. Palmitate:CoA ligase (AMP-forming), EC 6.2.1.12, 6.2.1.3
   diphosphate(3-) + AMP + palmitoyl-CoA <=> palmitate + CoA + ATP  (intracellular)
   Genes: LOC100634504 or LOC100638909 or LOC100639546 or LOC100640066 or LOC100640738 or LOC100640984

2. R07763, EC 1.1.1.100
   H(+) + 3-Oxostearoyl-[acp] + NADPH <=> 3-Hydroxyoctadecanoyl-[acp] + NADP(+)  (intracellular)
   Genes: LOC100635095

3. R07764, EC 4.2.1.134
   H2O + (2E)-Octadecenoyl-[acp] <=> 3-Hydroxyoctadecanoyl-[acp]  (intracellular)
   Genes: LOC100641930

4. R07765, EC 1.3.1.93
   H(+) + NADH(2-) + (2E)-Octadecenoyl-[acp] <=> Octadecanoyl-[acyl-carrier protein] + NAD(+)  (intracellular)
   Genes: LOC100632804 or LOC100640363

5. Acyl-[acyl-carrier-protein],hydrogen-donor:oxygen oxidoreductase, EC 1.14.19.2
   Oleoyl-[acyl-carrier protein] + 2 H2O + an oxidized electron acceptor <=> Octadecanoyl-[acyl-carrier protein] + AH2 + dioxygen  (intracellular)
   Genes: LOC100641368

6. R07762, EC 2.3.1.179, 2.3.1.199, 2.3.1.41
   CO(2) + 3-Oxostearoyl-[acp] + holo-[acyl-carrier protein] <=> carboxyacetyl-[acyl-carrier protein] + palmitoyl-[acyl-carrier protein]  (intracellular)
   Genes: LOC100641241 or LOC100633678

7. Tetradecanoyl-[acyl-carrier protein]:malonyl-[acyl-carrier-protein] C-acyltransferase (decarboxylating), EC 2.3.1.179, 2.3.1.180, 2.3.1.41, 2.3.1.85, 2.3.1.86
   CO(2) + 3-oxopalmitoyl-[acyl-carrier protein] + holo-[acyl-carrier protein] <=> carboxyacetyl-[acyl-carrier protein] + myristoyl-[acyl-carrier protein]  (intracellular)
   Genes: LOC100641241

8. dodecanoyl-[acyl-carrier-protein]:malonyl-[acyl-carrier-protein] C-acyltransferase (decarboxylating), EC 2.3.1.179, 2.3.1.180, 2.3.1.41, 2.3.1.85, 2.3.1.86
   CO(2) + 3-Oxotetradecanoyl-[acp] + holo-[acyl-carrier protein] <=> carboxyacetyl-[acyl-carrier protein] + a dodecanoyl-[acp]  (intracellular)
   Genes: LOC100641241

9. Decanoyl-[acyl-carrier protein]:malonyl-[acyl-carrier-protein] C-acyltransferase (decarboxylating), EC 2.3.1.179, 2.3.1.180, 2.3.1.41, 2.3.1.85, 2.3.1.86
   CO(2) + 3-Oxododecanoyl-[acp] + holo-[acyl-carrier protein] <=> decanoyl-[acyl-carrier protein] + carboxyacetyl-[acyl-carrier protein]  (intracellular)
   Genes: LOC100641241

10. Octanoyl-[acyl-carrier protein]:malonyl-[acyl-carrier-protein] C-acyltransferase (decarboxylating), EC 2.3.1.179, 2.3.1.180, 2.3.1.41, 2.3.1.85, 2.3.1.86
   CO(2) + 3-Oxodecanoyl-[acp] + holo-[acyl-carrier protein] <=> carboxyacetyl-[acyl-carrier protein] + octanoyl-[acyl-carrier protein]  (intracellular)
   Genes: LOC100641241

11. hexanoyl-[acyl-carrier protein]:malonyl-[acyl-carrier-protein] C-acyltransferase (decarboxylating), EC 2.3.1.179, 2.3.1.180, 2.3.1.41, 2.3.1.85, 2.3.1.86
   CO(2) + 3-Oxooctanoyl-[acp] + holo-[acyl-carrier protein] <=> carboxyacetyl-[acyl-carrier protein] + Hexanoyl-[acp]  (intracellular)
   Genes: LOC100641241

12. butyryl-[acyl-carrier protein]:malonyl-[acyl-carrier-protein] C-acyltransferase (decarboxylating), EC 2.3.1.179, 2.3.1.180, 2.3.1.41, 2.3.1.85, 2.3.1.86
   CO(2) + 3-Oxohexanoyl-[acp] + holo-[acyl-carrier protein] <=> carboxyacetyl-[acyl-carrier protein] + Butyryl-[acp]  (intracellular)
   Genes: LOC100641241

13. Malonyl-CoA:[acyl-carrier-protein] S-malonyltransferase, EC 2.3.1.0, 2.3.1.39, 2.3.1.85, 2.3.1.86
   CoA + carboxyacetyl-[acyl-carrier protein] <=> malonyl-CoA(5-) + holo-[acyl-carrier protein]  (intracellular)
   Genes: LOC100634058

14. Acyl-[acyl-carrier-protein]:malonyl-[acyl-carrier-protein] C-acyltransferase (decarboxylating), EC 2.3.1.179, 2.3.1.180, 2.3.1.41, 2.3.1.85, 2.3.1.86
   acetyl-[acyl-carrier protein] + carboxyacetyl-[acyl-carrier protein] <=> acetoacetyl-[acyl-carrier protein] + CO(2) + holo-[acyl-carrier protein]  (intracellular)
   Genes: LOC100641241

Genes: LOC100641241, LOC100633678, LOC100634058, LOC100634504, LOC100638909, LOC100639546, LOC100640066, LOC100640738, LOC100640984, LOC100635095, LOC100641930, LOC100632804, LOC100640363, LOC100641368

Subsystem: Fatty acid biosynthesis